# RNA degradation - Labrus mixtus (cuckoo wrasse)
KEGG pathway lmix03018
Organism: Labrus mixtus (cuckoo wrasse) (Eukaryotes > Animals > Fishes > other Teleostei)
The steps and any description are KEGG's general ones. This genome's genes are matched to them by orthology.
Class: Genetic Information Processing > Folding, sorting and degradation

Interactions and regulation (reference wiring, genes placed by orthology)
Key: -> activation, -| inhibition, => induced expression, =| repressed expression, --- binding, -+- dissociation, ..> indirect effect, -/- lost interaction, ... state change.
pan2 --- pan3
pabpc1l group (pabpc1l, pabpc4, 132983425 [PABPC], 132990691 [PABPC]) --- btg1 group (btg1, btg3, btg4, 132954150 [TOB], 132955089 [TOB], si:dkey-79d12.5, 132995485 [TOB])
pabpc1l group -> pan3 (binding/association)
pabpc1l group -> cnot7/cnot8

Genes
pfkmb (132977781): (RefSeq) phosphofructokinase, muscle b [K00850; EC 2.7.1.11]
132978373: ATP-dependent 6-phosphofructokinase, platelet type-like isoform X1 [K00850; EC 2.7.1.11]
pfkla (132987308): (RefSeq) ATP-dependent 6-phosphofructokinase, liver type [K00850; EC 2.7.1.11]
pfkma (132990260): (RefSeq) phosphofructokinase, muscle a [K00850; EC 2.7.1.11]
pfkpa (132994540): (RefSeq) ATP-dependent 6-phosphofructokinase, platelet type isoform X1 [K00850; EC 2.7.1.11]
132975532: polyribonucleotide nucleotidyltransferase 1, mitochondrial [K00962; EC 2.7.7.8]
parn (132987869): (RefSeq) poly(A)-specific ribonuclease PARN isoform X1 [K01148; EC 3.1.13.4]
eno3 (132958108): (RefSeq) beta-enolase [K01689; EC 4.2.1.11]
eno1b (132977922): (RefSeq) enolase 1b, (alpha) [K01689; EC 4.2.1.11]
132983057: gamma-enolase-like [K01689; EC 4.2.1.11]
eno1a (132989330): (RefSeq) enolase 1a, (alpha) isoform X1 [K01689; EC 4.2.1.11]
132991104: gamma-enolase [K01689; EC 4.2.1.11]
tent4b (132979819): (RefSeq) terminal nucleotidyltransferase 4B [K03514; EC 2.7.7.19]
132984256: terminal nucleotidyltransferase 4A-like isoform X1 [K03514; EC 2.7.7.19]
tent4a (132990849): (RefSeq) terminal nucleotidyltransferase 4A isoform X1 [K03514; EC 2.7.7.19]
exosc9 (132980876): exosome complex component RRP45 [K03678]
exosc2 (132992367): exosome complex component RRP4 [K03679]
hspa9 (132982357): (RefSeq) stress-70 protein, mitochondrial [K04043]
132970600: chaperonin GroEL 1-like [K04077; EC 5.6.1.7]
hspd1 (132986939): (RefSeq) 60 kDa heat shock protein, mitochondrial [K04077; EC 5.6.1.7]
exosc1 (132983542): exosome complex component CSL4 [K07573]
cnot4a (132972731): (RefSeq) CCR4-NOT transcription complex subunit 4 [K10643; EC 2.3.2.27]
exosc4 (132979217): exosome complex component RRP41 [K11600]
pan2 (132989941): (RefSeq) PAN2-PAN3 deadenylation complex catalytic subunit PAN2 isoform X1 [K12571; EC 3.1.13.4]
pan3 (132994372): PAB-dependent poly(A)-specific ribonuclease subunit 3 [K12572]
cnot3a (132983858): CCR4-NOT transcription complex subunit 3 [K12580]
132991059: CCR4-NOT transcription complex subunit 3 [K12580]
cnot7 (132982402): CCR4-NOT transcription complex subunit 7/8 [K12581]
cnot8 (132988633): CCR4-NOT transcription complex subunit 7/8 [K12581]
dcps (132982325): (RefSeq) m7GpppX diphosphatase [K12584; EC 3.6.1.59]
dis3 (132975438): exosome complex exonuclease DIS3/RRP44 [K12585; EC 3.1.13.-]
exosc8 (132987991): exosome complex component RRP43 [K12586]
exosc6 (132973459): exosome complex component MTR3 [K12587]
exosc7 (132991656): exosome complex component RRP42 [K12589]
exosc5 (132980780): exosome complex component RRP46 [K12590]
exosc10 (132989468): exosome complex exonuclease RRP6 [K12591; EC 3.1.13.-]
c1d (132975585): exosome complex protein LRP1 [K12592]
mphosph6 (132973041): M-phase phosphoprotein 6, animal type [K12593]
132982575: protein AIR1/2 [K12597]
zcchc7 (132994979): protein AIR1/2 [K12597]
mtrex (132991848): (RefSeq) exosome RNA helicase MTR4 [K12598; EC 5.6.2.6]
skic2 (132990895): (RefSeq) helicase SKI2W [K12599; EC 5.6.2.6]
skic3 (132974132): superkiller protein 3 [K12600]
skic8 (132972822): WD repeat-containing protein 61 [K12602]
cnot6l (132974717): (RefSeq) CCR4-NOT transcription complex subunit 6-like [K12603; EC 3.1.13.4]
cnot6a (132981815): (RefSeq) CCR4-NOT transcription complex subunit 6a [K12603; EC 3.1.13.4]
cnot1 (132973443): CCR4-NOT transcription complex subunit 1 [K12604]
132956513: CCR4-NOT transcription complex subunit 2 [K12605]
cnot2 (132973175): CCR4-NOT transcription complex subunit 2 [K12605]
cnot9 (132959439): CCR4-NOT transcription complex subunit 9 [K12606]
132987082: CCR4-NOT transcription complex subunit 9 [K12606]
cnot10 (132983324): CCR4-NOT transcription complex subunit 10 [K12607]
dcp1b (132956211): mRNA-decapping enzyme 1B [K12611; EC 3.-.-.-]
dcp2 (132971843): (RefSeq) m7GpppN-mRNA hydrolase [K12613; EC 3.6.1.62]
ddx6 (132980758): (RefSeq) probable ATP-dependent RNA helicase ddx6 [K12614; EC 5.6.2.7]
ddx61 (132983775): (RefSeq) probable ATP-dependent RNA helicase ddx6 [K12614; EC 5.6.2.7]
132991589: probable ATP-dependent RNA helicase ddx6 [K12614; EC 5.6.2.7]
edc4 (132973070): enhancer of mRNA-decapping protein 4 [K12616]
patl1 (132982315): DNA topoisomerase 2-associated protein PAT1 [K12617]
xrn1 (132978655): 5'-3' exoribonuclease 1 [K12618; EC 3.1.13.-]
xrn2 (132984626): 5'-3' exoribonuclease 2 [K12619; EC 3.1.13.-]
lsm1 (132973992): U6 snRNA-associated Sm-like protein LSm1 [K12620]
lsm2 (132957297): (RefSeq) smx5 [K12621]
lsm3 (132977300): (RefSeq) snRNA-associated Sm-like protein LSm3 [K12622]
lsm4 (132967121): (RefSeq) U6 snRNA-associated Sm-like protein LSm4 [K12623]
lsm5 (132994180): (RefSeq) U6 snRNA-associated Sm-like protein LSm5 [K12624]
lsm6 (132989562): (RefSeq) U6 snRNA-associated Sm-like protein LSm6 [K12625]
lsm7 (132963692): (RefSeq) U6 snRNA-associated Sm-like protein LSm7 [K12626]
lsm8 (132956762): (RefSeq) LSM8 homolog, U6 small nuclear RNA associated [K12627]
132983425: polyadenylate-binding protein 1A [K13126]
pabpc1l (132989417): (RefSeq) polyadenylate-binding protein 1-like isoform X1 [K13126]
132990691: polyadenylate-binding protein 1A-like isoform X1 [K13126]
pabpc4 (132992801): (RefSeq) polyadenylate-binding protein 4 isoform X1 [K13126]
dhx36 (132980579): (RefSeq) ATP-dependent DNA/RNA helicase DHX36 [K14442; EC 5.6.2.6]
132954150: protein Tob/BTG [K14443]
132955089: protein Tob/BTG [K14443]
btg1 (132956578): protein Tob/BTG [K14443]
si:dkey-79d12.5 (132984149): protein Tob/BTG [K14443]
btg3 (132988489): protein Tob/BTG [K14443]
btg4 (132988760): protein Tob/BTG [K14443]
132995485: protein Tob/BTG [K14443]
zgc:103759 (132990231): (RefSeq) U8 snoRNA-decapping enzyme [K16855; EC 3.6.1.62, 3.6.1.64]
dis3l (132976374): DIS3-like exonuclease 1 [K18681; EC 3.1.13.-]
